Organism: Selaginella moellendorffii
Source: MapMan bin assignment (PLAZA 5.0)

Genes assigned to this bin (3):
- SMO348G0102
- SMO201G0116
- SMO201G0011

MapMan bin: RNA processing > pre-mRNA splicing > U2-type-intron-specific major spliceosome > U2 small nuclear ribonucleoprotein particle (snRNP) > U2AF pre-RNA splicing auxiliary factor heterodimer > large subunit U2AF2/U2AF65
Identifier: 16.2.1.2.11.2
Parent bin: RNA processing > pre-mRNA splicing > U2-type-intron-specific major spliceosome > U2 small nuclear ribonucleoprotein particle (snRNP) > U2AF pre-RNA splicing auxiliary factor heterodimer
